Organism: Marinobacter similis. Proteins placed by automatic annotation (unreviewed entries).

Sub-pathway: oxaloacetate from (S)-malate (quinone route)
Step 1 of 1: malate dehydrogenase (quinone) (EC 1.1.5.4). Genes: mqo (AU14_04075, W5YNP5)
  (S)-malate + a quinone = a quinol + oxaloacetate [RHEA:46012]

Sub-pathway: isocitrate from oxaloacetate
Step 2 of 2: aconitate hydratase (EC 4.2.1.3). Genes: AU14_07775 (W5YPZ2)
  citrate = D-threo-isocitrate [RHEA:10336]

Sub-pathway: succinate from succinyl-CoA (ligase route)
Step 1 of 1: succinate--CoA ligase (ADP-forming) (EC 6.2.1.5); succinate--CoA ligase (GDP-forming) (EC 6.2.1.4). Genes: sucC (AU14_02930, W5YGG1), sucD (AU14_02925, W5YNC0)
  succinate + ATP + CoA = succinyl-CoA + ADP + phosphate [RHEA:17661]
  GTP + succinate + CoA = succinyl-CoA + GDP + phosphate [RHEA:22120]

Sub-pathway: fumarate from succinate (eukaryal route)
Step 1 of 1: succinate dehydrogenase (EC 1.3.5.1). Genes: sdhA (AU14_02955, W5YFK0)
  a quinone + succinate = fumarate + a quinol [RHEA:40523]

Not placed at a step:
Other members. Genes: AU14_02960 (W5YNC5)

Pathway: tricarboxylic acid cycle (carbohydrate metabolism) in Marinobacter similis.
